MapMan bin: Protein homeostasis > ubiquitin-proteasome system > 26S proteasome > regulation > regulatory protein (PTRE1)
Species: Gossypium hirsutum
Database: MapMan bin assignment (PLAZA 5.0)
Identifier: 19.2.5.3.1
Parent bin: Protein homeostasis > ubiquitin-proteasome system > 26S proteasome > regulation

Genes assigned to this bin (2):
- Gohir.A01G221000
- Gohir.D01G209900
